Iron-sulfur cluster biosynthesis in Polaromonas naphthalenivorans CJ2

Class: Cofactor biosynthesis. Proteins placed by automatic annotation (unreviewed entries).

Member: cysteine desulfurase (EC 2.8.1.7). Genes: iscS (Pnap_1569, A1VMK5), iscS (Pnap_2290, A1VPM0)
  (sulfur carrier)-H + L-cysteine = (sulfur carrier)-SH + L-alanine [RHEA:43892]
